Spermidine biosynthesis in Cognaticolwellia beringensis

Class: Amine and polyamine biosynthesis. Proteins placed by automatic annotation (unreviewed entries).

Sub-pathway: spermidine from putrescine
Step 1 of 1: spermidine synthase (EC 2.5.1.16). Genes: speE (B5D82_12605, A0A222GA68)
  S-adenosyl 3-(methylsulfanyl)propylamine + putrescine = S-methyl-5'-thioadenosine + spermidine + H(+) [RHEA:12721]
